Carbohydrate-active enzymes of one genome, by CAZy family (locus or protein name [GenBank protein]).
Glycoside Hydrolases (GH) in 8 proteins; GlycosylTransferases (GT) in 34 proteins; Carbohydrate Esterases (CE) in 4 proteins; Carbohydrate-Binding Modules (CBM) in 4 proteins

GH3
  I6I88_04295 [QQU00982.1]
GH19
  I6I88_17995 [QQU00029.1]
GH23
  I6I88_03030 [QQU00755.1]
GH23+CBM50+CBM50
  I6I88_17545 [QQT99942.1]
GH25
  I6I88_00495 [QQU00288.1]
GH73+CBM50
  I6I88_15145 [QQT99501.1]
GH171
  I6I88_14370 [QQT99367.1]
GHnc
  I6I88_07910 [QQU01649.1]
GT2
  I6I88_05955 [QQU01293.1]
  I6I88_13035 [QQU02038.1]
  I6I88_15605 [QQT99588.1]
  I6I88_05725 [QQU01250.1]
  I6I88_13250 [QQT99173.1]
  I6I88_04845 [QQU01086.1]
  I6I88_05965 [QQU01295.1]
  I6I88_17365 [QQT99906.1]
  I6I88_02000 [QQU00565.1]
  I6I88_10700 [QQT98691.1]
  I6I88_12615 [QQT99051.1]
  I6I88_10695 [QQT98690.1]
  I6I88_11675 [QQT98874.1]
GT4
  I6I88_08850 [QQU01831.1]
  I6I88_05950 [QQU01988.1]
  I6I88_04825 [QQU01082.1]
  I6I88_04840 [QQU01085.1]
  I6I88_17175 [QQT99872.1]
  I6I88_04300 (BshA) [QQU00983.1]
GT5
  I6I88_18835 (fragment) [QQU00187.1]
GT9
  I6I88_17135 [QQT99864.1]
GT14
  I6I88_14425 [QQT99378.1]
  I6I88_07150 [QQU01510.1]
GT19
  I6I88_00520 (LpxB) [QQU00293.1]
GT28
  I6I88_15515 (MurG) [QQT99570.1]
GT30
  I6I88_01650 [QQU00499.1]
GT32
  I6I88_15905 [QQT99642.1]
GT51
  I6I88_18025 [QQU00034.1]
  I6I88_00235 (MtgA) [QQU00240.1]
  I6I88_01165 (PbpC) [QQU00412.1]
GT119
  I6I88_01715 [QQU00509.1]
  I6I88_15520 [QQT99571.1]
GTnc
  I6I88_02570 [QQU00677.1]
  I6I88_00455 [QQU00281.1]
CE4
  I6I88_17400 [QQT99913.1]
  I6I88_15745 [QQT99611.1]
CE11
  I6I88_10440 [QQT98642.1]
CE14
  I6I88_06090 (Bshb1) [QQU01317.1]
CBM50
  I6I88_03970 [QQU00918.1]
CBM50+CBM50+CBM50+CBM50
  I6I88_09270 [QQU01910.1]

This is Myroides odoratus FDAARGOS_1131.